Organism: Rattus norvegicus (translated from human by orthology)

Regulation collected from pathway and interaction resources:
- Gata2 (Endothelial transcription factor GATA-2) induces transcription of [this gene product] [ExTRI, NTNU.Curated; PMID 22451680]

Target: Asah2
Identifier: Q91XT9
Protein name: Neutral ceramidase